# Vesicle trafficking > multi-pathway trafficking regulation > clathrin coated vesicle (CCV) machinery > AP-5 cargo adaptor complex

Organism: Solanum lycopersicum
Source: MapMan bin assignment (MapMan store resource 539)

Vesicle trafficking > multi-pathway trafficking regulation > clathrin coated vesicle (CCV) machinery > AP-5 cargo adaptor complex > large subunit zeta (AP5Z) (1):
LOC101253629

Vesicle trafficking > multi-pathway trafficking regulation > clathrin coated vesicle (CCV) machinery > AP-5 cargo adaptor complex > large subunit beta (AP5B) (1):
- LOC101264269 (uncharacterized LOC101264269)

Vesicle trafficking > multi-pathway trafficking regulation > clathrin coated vesicle (CCV) machinery > AP-5 cargo adaptor complex > medium subunit mu (AP5M) (1):
LOC101265277

Identifier: 22.5.1.6
Parent bin: Vesicle trafficking > multi-pathway trafficking regulation > clathrin coated vesicle (CCV) machinery
Child terms with annotated genes: Vesicle trafficking > multi-pathway trafficking regulation > clathrin coated vesicle (CCV) machinery > AP-5 cargo adaptor complex > large subunit zeta (AP5Z) (1); Vesicle trafficking > multi-pathway trafficking regulation > clathrin coated vesicle (CCV) machinery > AP-5 cargo adaptor complex > large subunit beta (AP5B) (1); Vesicle trafficking > multi-pathway trafficking regulation > clathrin coated vesicle (CCV) machinery > AP-5 cargo adaptor complex > medium subunit mu (AP5M) (1)
